Pathway: Riboflavin metabolism - Kovacikia minuta
KEGG pathway kov00740
Organism: Kovacikia minuta (Prokaryotes > Bacteria > Cyanobacteriota > Kovacikia)
Derived from the reference map by orthology, which does not show that the pathway is active here.
Class: Metabolism > Metabolism of cofactors and vitamins

[Riboflavin biosynthesis, plants and bacteria, GTP => riboflavin/FMN/FAD (module M00125, partly present)]
Step 1: GTP => 2,5-Diamino-6-(5-phospho-D-ribosylamino)pyrimidin-4(3H)-one. GTP + 4 H2O <=> Formate + 2,5-Diamino-6-(5-phospho-D-ribosylamino)pyrimidin-4(3H)-one + 2 Orthophosphate (R00425, EC 3.5.4.25). Catalysed by 3,4-dihydroxy 2-butanone 4-phosphate synthase / GTP cyclohydrolase II: ribA (K9N68_09440).
Step 2: 2,5-Diamino-6-(5-phospho-D-ribosylamino)pyrimidin-4(3H)-one => 5-Amino-6-(5'-phosphoribosylamino)uracil. 2,5-Diamino-6-(5-phospho-D-ribosylamino)pyrimidin-4(3H)-one + H2O <=> 5-Amino-6-(5'-phosphoribosylamino)uracil + Ammonia (R03459, EC 3.5.4.26). Catalysed by diaminohydroxyphosphoribosylaminopyrimidine deaminase / 5-amino-6-(5-phosphoribosylamino)uracil reductase: ribD (K9N68_15960).
Step 3: 5-Amino-6-(5'-phosphoribosylamino)uracil => 5-Amino-6-(5'-phospho-D-ribitylamino)uracil. 5-Amino-6-(5'-phospho-D-ribitylamino)uracil + NADP+ <=> 5-Amino-6-(5'-phosphoribosylamino)uracil + NADPH + H+ (R03458, EC 1.1.1.193). Catalysed by diaminohydroxyphosphoribosylaminopyrimidine deaminase / 5-amino-6-(5-phosphoribosylamino)uracil reductase: ribD.
Step 4: 5-Amino-6-(5'-phospho-D-ribitylamino)uracil => 5-Amino-6-(1-D-ribitylamino)uracil. Reaction R07280. No gene is listed for this step.
Step 5: New starting compound: D-Ribulose 5-phosphate => L-3,4-Dihydroxybutan-2-one 4-phosphate. D-Ribulose 5-phosphate <=> L-3,4-Dihydroxybutan-2-one 4-phosphate + Formate (R07281, EC 4.1.99.12). Catalysed by 3,4-dihydroxy 2-butanone 4-phosphate synthase / GTP cyclohydrolase II: ribA.
Step 6: 5-Amino-6-(1-D-ribitylamino)uracil + L-3,4-Dihydroxybutan-2-one 4-phosphate => 6,7-Dimethyl-8-(D-ribityl)lumazine. 5-Amino-6-(1-D-ribitylamino)uracil + L-3,4-Dihydroxybutan-2-one 4-phosphate <=> 6,7-Dimethyl-8-(D-ribityl)lumazine + 2 H2O + Orthophosphate (R04457, EC 2.5.1.78). Catalysed by 6,7-dimethyl-8-ribityllumazine synthase: ribH (K9N68_12265).
Step 7: 6,7-Dimethyl-8-(D-ribityl)lumazine => Riboflavin. 2 6,7-Dimethyl-8-(D-ribityl)lumazine <=> Riboflavin + 5-Amino-6-(1-D-ribitylamino)uracil (R00066, EC 2.5.1.9). Catalysed by riboflavin synthase: ribE (K9N68_19315).
Step 8: Riboflavin => FMN. Reaction R00549. No gene is listed for this step.
Step 9: FMN => FAD. Reaction R00161. No gene is listed for this step.

[Further reactions]
* Dimethylallyl phosphate + Reduced FMN => Prenylated FMNH2. Dimethylallyl phosphate + Reduced FMN <=> Prenylated FMNH2 + Orthophosphate (R11225, EC 2.5.1.129). Catalysed by flavin prenyltransferase: K9N68_07605.
* FMN => Reduced FMN. Reduced FMN + NADP+ <=> FMN + NADPH + H+ (R05706, EC 1.5.1.38). Catalysed by FMN reductase: ssuE (K9N68_37845).
* Dimethylallyl diphosphate => Dimethylallyl phosphate. Dimethylallyl diphosphate + H2O <=> Dimethylallyl phosphate + Orthophosphate (R12896, EC 3.6.1.-). Catalysed by ADP-ribose diphosphatase: K9N68_33670, K9N68_37700.
